AGORA2 Streptococcus agalactiae ERR2221321: Squalene and cholesterol synthesis
Organism: Streptococcus agalactiae ERR2221321
5 reactions and 5 genes.

- Coenzyme A + proton + Hydroxymethylglutaryl-CoA ⇌ Acetoacetyl-CoA + Acetyl-CoA + Water in the cytosol. Hydroxymethylglutaryl CoA synthase (EC 2.3.3.10), encoded by ERR2221321.contigs.RAST.CDS.2124.
- ATP + (R)-mevalonate → (R)-5-phosphonatomevalonate(3-) + ADP + proton in the cytosol. Mevalonate Kinase (ATP) Cytosol, encoded by ERR2221321.contigs.RAST.CDS.2114.
- (R)-5-phosphonatomevalonate(3-) + ATP → (R)-5-Diphosphomevalonate + ADP in the cytosol. Phosphomevalonate Kinase, Cytosol, encoded by ERR2221321.contigs.RAST.CDS.2116.
- (R)-5-Diphosphomevalonate + ATP → ADP + Carbon dioxide + Isopentenyl diphosphate + hydrogenphosphate in the cytosol. Diphosphomevalonate Decarboxylase, Cytosol, encoded by ERR2221321.contigs.RAST.CDS.2115.
- Isopentenyl diphosphate ⇌ Dimethylallyl diphosphate in the cytosol. Isopentenyl-Diphosphate D-Isomerase (EC 5.3.3.2), encoded by ERR2221321.contigs.RAST.CDS.2117.